Central Metabolism in Cellulomonas flavigena DSM 20109
Subsystem of EMBL GEMs Cellulomonas flavigena DSM 20109, a genome-scale metabolic model of Cellulomonas flavigena DSM 20109. It holds 3 reactions and 6 genes.
The model file names no subsystems; reactions are grouped by the subsystem or pathway that their identifiers have in BiGG, VMH, KEGG or MetaCyc, so a group may be only a fragment of its pathway.

reaction | equation | compartment | EC | gene rule | PMID
FRD2rpp: Fumarate reductase / succinate dehydrogenase (irreversible) (periplasmic, membrane potential dissipating) | Menaquinone 8 [cytosol] + Succinate [cytosol] + 2 H+ [periplasm] -> Fumarate [cytosol] + 2 H+ [cytosol] + Menaquinol 8 [cytosol] | several | - | WP_013117146.1 and WP_013117147.1 and WP_013117148.1 | -
INS2D: Inositol 2-dehydrogenase | Myo-Inositol + Nicotinamide adenine dinucleotide -> H+ + Nicotinamide adenine dinucleotide - reduced + 2-Inosose | cytosol | 1.1.1.18 | WP_013115820.1 or WP_052302802.1 | -
PPDK: Pyruvate,phosphate dikinase. | ATP + Phosphate + Pyruvate -> AMP + H+ + Phosphoenolpyruvate + Diphosphate | cytosol | 2.7.9.1 | WP_013117432.1 | -

Genes: WP_013117146.1, WP_013117147.1, WP_013117148.1, WP_013115820.1, WP_052302802.1, WP_013117432.1